A KEGG organism pathway
Organism: Pseudomonas simiae PCL1751 (Prokaryotes > Bacteria > other Gammaproteobacteria > Pseudomonas)
The steps and any description are KEGG's general ones. This genome's genes are matched to them by orthology.

Reaction sequence 1 (genes listed for only part of it):
1. UDP-N-acetyl-alpha-D-glucosamine => UDP-3-O-(3-hydroxytetradecanoyl)-N-acetylglucosamine. (3R)-3-Hydroxytetradecanoyl-[acyl-carrier protein] + UDP-N-acetyl-alpha-D-glucosamine <=> Acyl-carrier protein + UDP-3-O-(3-hydroxytetradecanoyl)-N-acetylglucosamine (R04567, EC 2.3.1.129). Catalysed by UDP-N-acetylglucosamine acyltransferase: lpxA (PF1751_v1c12290).
2. UDP-3-O-(3-hydroxytetradecanoyl)-N-acetylglucosamine => UDP-3-O-(3-hydroxytetradecanoyl)-D-glucosamine. UDP-3-O-(3-hydroxytetradecanoyl)-N-acetylglucosamine + H2O <=> UDP-3-O-(3-hydroxytetradecanoyl)-D-glucosamine + Acetate (R04587, EC 3.5.1.108). Catalysed by UDP-3-O-[3-hydroxymyristoyl] N-acetylglucosamine deacetylase: lpxC (PF1751_v1c09130).
3. UDP-3-O-(3-hydroxytetradecanoyl)-D-glucosamine => UDP-2,3-bis(3-hydroxytetradecanoyl)glucosamine. UDP-3-O-(3-hydroxytetradecanoyl)-D-glucosamine + (3R)-3-Hydroxytetradecanoyl-[acyl-carrier protein] <=> UDP-2,3-bis(3-hydroxytetradecanoyl)glucosamine + Acyl-carrier protein (R04550, EC 2.3.1.191). Catalysed by UDP-3-O-[3-hydroxymyristoyl] glucosamine N-acyltransferase: lpxD (PF1751_v1c12270).
4. UDP-2,3-bis(3-hydroxytetradecanoyl)glucosamine => Lipid X. UDP-2,3-bis(3-hydroxytetradecanoyl)glucosamine + H2O <=> UMP + Lipid X (R04549, EC 3.6.1.54). Catalysed by UDP-2,3-diacylglucosamine hydrolase: lpxH (PF1751_v1c33010).
5. UDP-2,3-bis(3-hydroxytetradecanoyl)glucosamine + Lipid X => Lipid A disaccharide. UDP-2,3-bis(3-hydroxytetradecanoyl)glucosamine + Lipid X <=> UDP + Lipid A disaccharide (R04606, EC 2.4.1.182). Catalysed by lipid-A-disaccharide synthase: lpxB (PF1751_v1c12300).
6. Lipid A disaccharide => 2,3,2'3'-Tetrakis(3-hydroxytetradecanoyl)-D-glucosaminyl-1,6-beta-D-glucosamine 1,4'-bisphosphate. ATP + Lipid A disaccharide <=> ADP + 2,3,2'3'-Tetrakis(3-hydroxytetradecanoyl)-D-glucosaminyl-1,6-beta-D-glucosamine 1,4'-bisphosphate (R04657, EC 2.7.1.130). Catalysed by tetraacyldisaccharide 4'-kinase: lpxK (PF1751_v1c31870).
7. 2,3,2'3'-Tetrakis(3-hydroxytetradecanoyl)-D-glucosaminyl-1,6-beta-D-glucosamine 1,4'-bisphosphate => 3-Deoxy-D-manno-octulosonyl-lipid IV(A). 2,3,2'3'-Tetrakis(3-hydroxytetradecanoyl)-D-glucosaminyl-1,6-beta-D-glucosamine 1,4'-bisphosphate + CMP-3-deoxy-D-manno-octulosonate <=> 3-Deoxy-D-manno-octulosonyl-lipid IV(A) + CMP (R04658, EC 2.4.99.12). Catalysed by 3-deoxy-D-manno-octulosonic-acid transferase: waaA (PF1751_v1c04590).
8. 3-Deoxy-D-manno-octulosonyl-lipid IV(A) => KDO2-lipid IVA. 3-Deoxy-D-manno-octulosonyl-lipid IV(A) + CMP-3-deoxy-D-manno-octulosonate <=> KDO2-lipid IVA + CMP (R05074, EC 2.4.99.13). Catalysed by 3-deoxy-D-manno-octulosonic-acid transferase: waaA.
9. KDO2-lipid IVA => Lauroyl-KDO2-lipid IV(A). Dodecanoyl-[acyl-carrier protein] + KDO2-lipid IVA <=> Lauroyl-KDO2-lipid IV(A) + Acyl-carrier protein (R05146, EC 2.3.1.241). Catalysed by Kdo2-lipid IVA lauroyltransferase/acyltransferase: PF1751_v1c00130, htrB (PF1751_v1c38640).
10. Lauroyl-KDO2-lipid IV(A) => KDO2-lipid A. Reaction R05075. No gene is listed for this step.

Further reactions:
- Undecaprenyl phosphate alpha-L-Ara4N + 2,3,2'3'-Tetrakis(3-hydroxytetradecanoyl)-D-glucosaminyl-1,6-beta-D-glucosamine 1,4'-bisphosphate => Lipid IIA. Undecaprenyl phosphate alpha-L-Ara4N + 2,3,2'3'-Tetrakis(3-hydroxytetradecanoyl)-D-glucosaminyl-1,6-beta-D-glucosamine 1,4'-bisphosphate <=> Lipid IIA + di-trans,poly-cis-Undecaprenyl phosphate (R09773, EC 2.4.2.43). Catalysed by 4-amino-4-deoxy-L-arabinose transferase: arnT (PF1751_v1c26910), arnT (PF1751_v1c34690).
- Undecaprenyl phosphate alpha-L-Ara4N + Lipid IVB => Lipid IIB. Undecaprenyl phosphate alpha-L-Ara4N + Lipid IVB <=> Lipid IIB + di-trans,poly-cis-Undecaprenyl phosphate (R12207, EC 2.4.2.43). Catalysed by 4-amino-4-deoxy-L-arabinose transferase: arnT.
- Undecaprenyl phosphate alpha-L-Ara4N + KDO2-lipid A => alpha-Kdo-(2->4)-alpha-Kdo-(2->6)-[4-P-L-Ara4N]-lipid A. KDO2-lipid A + Undecaprenyl phosphate alpha-L-Ara4N <=> alpha-Kdo-(2->4)-alpha-Kdo-(2->6)-[4-P-L-Ara4N]-lipid A + di-trans,poly-cis-Undecaprenyl phosphate (R09781, EC 2.4.2.43). Catalysed by 4-amino-4-deoxy-L-arabinose transferase: arnT.
- KDO2-lipid A => (S)-2-Hydroxymyristate-modified lipid A. KDO2-lipid A + 2-Oxoglutarate + Oxygen <=> (S)-2-Hydroxymyristate-modified lipid A + Succinate + CO2 (R12210, EC 1.14.11.-). Catalysed by beta-hydroxylase: PF1751_v1c25510.
- Octadecanoyl-[acyl-carrier protein] + H. pylori KDO2-lipid IVA <=> Stearoyl-KDO2-lipid IVA + Acyl-carrier protein (R12193, EC 2.3.1.-). Catalysed by Kdo2-lipid IVA lauroyltransferase/acyltransferase: PF1751_v1c00130, htrB.
- 3-Deoxy-D-manno-octulosonyl-lipid IV(A) + CMP-3-deoxy-D-manno-octulosonate <=> Di[3-deoxy-D-manno-octulosonyl]-lipid IV(A) + CMP (R06285, EC 2.4.99.13). Catalysed by 3-deoxy-D-manno-octulosonic-acid transferase: waaA.

Other genes on the map:
- rfaC (PF1751_v1c04370): lipopolysaccharide heptosyltransferase I [K02841; EC 2.4.99.23]
- rfaF (PF1751_v1c04360): lipopolysaccharide heptosyltransferase II [K02843; EC 2.4.99.24]
- waaG (PF1751_v1c04380): UDP-glucose:(heptosyl)LPS alpha-1,3-glucosyltransferase [K02844; EC 2.4.1.-]
- PF1751_v1c04500: O-antigen polymerase family protein/toluene tolerance protein [K02847; EC 2.4.99.26]
- waaP (PF1751_v1c04390): lipopolysaccharide kinase WaaP [K02848; EC 2.7.1.235]

The pathway described above: Lipopolysaccharide biosynthesis - Pseudomonas simiae PCL1751
KEGG pathway pfw00540
Class: Metabolism > Glycan biosynthesis and metabolism
